Organism: Sandaracinomonas limnophila. Proteins placed by automatic annotation (unreviewed entries).

Member: N-acetylmuramic acid 6-phosphate etherase (EC 4.2.1.126). Genes: murQ (EOJ36_07800, A0A437PRN4)
  N-acetyl-D-muramate 6-phosphate + H2O = N-acetyl-D-glucosamine 6-phosphate + (R)-lactate [RHEA:26410]

Pathway: N-acetylmuramate degradation (amino-sugar metabolism) in Sandaracinomonas limnophila.
